Organism: Roseivivax lentus. Proteins placed by automatic annotation (unreviewed entries).

Member: dTDP-4-dehydrorhamnose 3,5-epimerase (EC 5.1.3.13). Genes: SAMN05421759_12814 (A0A1N7Q5B0)
  dTDP-4-dehydro-6-deoxy-alpha-D-glucose = dTDP-4-dehydro-beta-L-rhamnose [RHEA:16969]
Member: dTDP-4-dehydrorhamnose reductase (EC 1.1.1.133). Genes: SAMN05421759_12045 (A0A1N7PUR1)
  dTDP-beta-L-rhamnose + NADP(+) = dTDP-4-dehydro-beta-L-rhamnose + NADPH + H(+) [RHEA:21796]

Pathway: dTDP-L-rhamnose biosynthesis (carbohydrate biosynthesis) in Roseivivax lentus.
